# Glycine, serine and threonine metabolism - Streptococcus salivarius CCHSS3
KEGG pathway ssr00260
Organism: Streptococcus salivarius CCHSS3 (Prokaryotes > Bacteria > Bacilli > Streptococcus)
Genes are placed on KEGG's reference pathway by orthology. The organism may not use every step.
Class: Metabolism > Amino acid metabolism

Serine is derived from 3-phospho-D-glycerate, an intermediate of glycolysis, and glycine is derived from serine. Threonine is an essential amino acid, which animals cannot synthesize. In bacteria and plants, threonine is derived from aspartate.

Threonine biosynthesis, aspartate => homoserine => threonine (module M00018, complete in this genome)
Step 1: L-Aspartate => 4-Phospho-L-aspartate. ATP + L-Aspartate <=> ADP + 4-Phospho-L-aspartate (R00480, EC 2.7.2.4). Catalysed by aspartate kinase: lysC (SALIVB_0382).
Step 2: 4-Phospho-L-aspartate => L-Aspartate 4-semialdehyde. L-Aspartate 4-semialdehyde + Orthophosphate + NADP+ <=> 4-Phospho-L-aspartate + NADPH + H+ (R02291, EC 1.2.1.11). Catalysed by aspartate-semialdehyde dehydrogenase: asd (SALIVB_0806).
Step 3: L-Aspartate 4-semialdehyde <=> L-Homoserine. L-Homoserine + NAD+ <=> L-Aspartate 4-semialdehyde + NADH + H+ (R01773, EC 1.1.1.3). Catalysed by homoserine dehydrogenase: hom (SALIVB_0491). Alternatively: L-Homoserine + NADP+ <=> L-Aspartate 4-semialdehyde + NADPH + H+ (R01775, EC 1.1.1.3). Catalysed by homoserine dehydrogenase: hom.
Step 4: L-Homoserine => O-Phospho-L-homoserine. ATP + L-Homoserine <=> ADP + O-Phospho-L-homoserine (R01771, EC 2.7.1.39). Catalysed by homoserine kinase: thrB (SALIVB_0492).
Step 5: O-Phospho-L-homoserine => L-Threonine. O-Phospho-L-homoserine + H2O <=> L-Threonine + Orthophosphate (R01466, EC 4.2.3.1). Catalysed by threonine synthase: thrc (SALIVB_2016).

Serine biosynthesis, glycerate-3P => serine (module M00020, complete in this genome)
Step 1: 3-Phospho-D-glycerate <=> 3-Phosphonooxypyruvate. 3-Phospho-D-glycerate + NAD+ <=> 3-Phosphonooxypyruvate + NADH + H+ (R01513, EC 1.1.1.95). Catalysed by D-3-phosphoglycerate dehydrogenase / 2-oxoglutarate reductase: serA (SALIVB_1617).
Step 2: 3-Phosphonooxypyruvate <=> O-Phospho-L-serine. O-Phospho-L-serine + 2-Oxoglutarate <=> 3-Phosphonooxypyruvate + L-Glutamate (R04173, EC 2.6.1.52). Catalysed by phosphoserine aminotransferase: serC (SALIVB_1619).
Step 3: O-Phospho-L-serine => L-Serine. O-Phospho-L-serine + H2O <=> L-Serine + Orthophosphate (R00582, EC 3.1.3.3). Catalysed by phosphoserine phosphatase: serB (SALIVB_0506).

Further reactions
* Glycine <=> L-Serine. 5,10-Methylenetetrahydrofolate + Glycine + H2O <=> Tetrahydrofolate + L-Serine (R00945, EC 2.1.2.1). Catalysed by glycine hydroxymethyltransferase: glyA (SALIVB_0840).
* L-Serine => Pyruvate. L-Serine <=> Pyruvate + Ammonia (R00220, EC 4.3.1.17, 4.3.1.19). Catalysed by L-serine dehydratase: sdaAA (SALIVB_0796), sdaAB (SALIVB_0797); threonine dehydratase: ilvA (SALIVB_0183).
* Dihydrolipoylprotein => Lipoylprotein. Dihydrolipoylprotein + NAD+ <=> Lipoylprotein + NADH + H+ (R03815, EC 1.8.1.4). Catalysed by dihydrolipoyl dehydrogenase: adhD (SALIVB_1061).
* L-Allothreonine => L-2-Amino-3-oxobutanoic acid. L-Allothreonine + NADP+ <=> L-2-Amino-3-oxobutanoic acid + NADPH + H+ (R10851, EC 1.1.1.381). Catalysed by 3-hydroxy acid dehydrogenase / malonic semialdehyde reductase: ydfG (SALIVB_1337).
* L-Threonine => 2-Oxobutanoate. L-Threonine <=> 2-Oxobutanoate + Ammonia (R00996, EC 4.3.1.19). Catalysed by threonine dehydratase: ilvA.
* L-Serine => L-Tryptophan. L-Serine + Indoleglycerol phosphate <=> L-Tryptophan + D-Glyceraldehyde 3-phosphate + H2O (R02722, EC 4.2.1.20). Catalysed by tryptophan synthase alpha chain: trpA (SALIVB_1686); tryptophan synthase beta chain: trpB (SALIVB_1687).
* D-Glycerate => 2-Phospho-D-glycerate. D-Glycerate + ATP <=> 2-Phospho-D-glycerate + ADP (R08572, EC 2.7.1.165). Catalysed by glycerate 2-kinase: glxK (SALIVB_1440).
* 2-Phospho-D-glycerate <=> 3-Phospho-D-glycerate (R01518, EC 5.4.2.11). Catalysed by 2,3-bisphosphoglycerate-dependent phosphoglycerate mutase: SALIVB_1199.

Modules complete in this genome
* Serine biosynthesis, glycerate-3P => serine (M00020)
* Threonine biosynthesis, aspartate => homoserine => threonine (M00018)
